Butanoate metabolism - Staphylococcus argenteus
KEGG pathway suh00650
Organism: Staphylococcus argenteus (Prokaryotes > Bacteria > Bacilli > Staphylococcus)
Genes are placed on KEGG's reference pathway by orthology. The organism may not use every step.
Class: Metabolism > Carbohydrate metabolism

Reactions
* Acetyl-CoA <=> Acetoacetyl-CoA. 2 Acetyl-CoA <=> CoA + Acetoacetyl-CoA (R00238, EC 2.3.1.9). Catalysed by acetyl-CoA C-acetyltransferase: SAMSHR1132_03270, SAMSHR1132_05190.
* Acetoacetyl-CoA + Acetyl-CoA => (S)-3-Hydroxy-3-methylglutaryl-CoA. (S)-3-Hydroxy-3-methylglutaryl-CoA + CoA <=> Acetyl-CoA + H2O + Acetoacetyl-CoA (R01978, EC 2.3.3.10). Catalysed by hydroxymethylglutaryl-CoA synthase: SAMSHR1132_23660.
* 4-Aminobutanoate <=> Succinate semialdehyde. 4-Aminobutanoate + 2-Oxoglutarate <=> Succinate semialdehyde + L-Glutamate (R01648, EC 2.6.1.19). Catalysed by 4-aminobutyrate aminotransferase: SAMSHR1132_24190.
* Succinate <=> Fumarate. Quinone + Succinate <=> Hydroquinone + Fumarate (R02164, EC 1.3.5.1). Catalysed by succinate dehydrogenase flavoprotein subunit: SAMSHR1132_09940; succinate dehydrogenase iron-sulfur subunit: SAMSHR1132_09950; succinate dehydrogenase cytochrome b subunit: SAMSHR1132_09930.
* Pyruvate => Acetyl-CoA. Acetyl-CoA + Formate <=> CoA + Pyruvate (R00212, EC 2.3.1.54). Catalysed by formate C-acetyltransferase: SAMSHR1132_01910.
* Pyruvate => (S)-2-Acetolactate. (S)-2-Acetolactate + CO2 <=> 2 Pyruvate (R00226, EC 2.2.1.6). Catalysed by acetolactate synthase I/II/III large subunit: SAMSHR1132_18760, SAMSHR1132_20380; acetolactate synthase I/III small subunit: SAMSHR1132_18770.
* (S)-2-Acetolactate => (R)-Acetoin. (S)-2-Acetolactate <=> (R)-Acetoin + CO2 (R02948, EC 4.1.1.5). Catalysed by acetolactate decarboxylase: SAMSHR1132_20370, SAMSHR1132_24160.
* (R)-Acetoin <=> (R,R)-Butane-2,3-diol. (R,R)-Butane-2,3-diol + NAD+ <=> (R)-Acetoin + NADH + H+ (R02946, EC 1.1.1.4). Catalysed by meso-butanediol dehydrogenase / (S,S)-butanediol dehydrogenase / diacetyl reductase: SAMSHR1132_01030.
* Diacetyl => (R)-Acetoin. (R)-Acetoin + NAD+ <=> Diacetyl + NADH + H+ (R02855, EC 1.1.1.303). Catalysed by meso-butanediol dehydrogenase / (S,S)-butanediol dehydrogenase / diacetyl reductase: SAMSHR1132_01030.
* Diacetyl => (S)-Acetoin. Diacetyl + NADH + H+ <=> (S)-Acetoin + NAD+ (R09078, EC 1.1.1.304). Catalysed by meso-butanediol dehydrogenase / (S,S)-butanediol dehydrogenase / diacetyl reductase: SAMSHR1132_01030; meso-butanediol dehydrogenase / (S,S)-butanediol dehydrogenase / diacetyl reductase: SAMSHR1132_22970.
* (S)-Acetoin <=> (S,S)-Butane-2,3-diol. (S,S)-Butane-2,3-diol + NAD+ <=> (S)-Acetoin + NADH + H+ (R03707, EC 1.1.1.76). Catalysed by meso-butanediol dehydrogenase / (S,S)-butanediol dehydrogenase / diacetyl reductase: SAMSHR1132_01030; meso-butanediol dehydrogenase / (S,S)-butanediol dehydrogenase / diacetyl reductase: SAMSHR1132_22970.
* Pyruvate => Acetyl-CoA. 2 Reduced ferredoxin + Acetyl-CoA + CO2 + 2 H+ <=> 2 Oxidized ferredoxin + Pyruvate + CoA (R01196, EC 1.2.7.11). Catalysed by 2-oxoglutarate/2-oxoacid ferredoxin oxidoreductase subunit alpha: SAMSHR1132_11320; 2-oxoglutarate/2-oxoacid ferredoxin oxidoreductase subunit beta: SAMSHR1132_11330.
* Butanal => Butanoyl-CoA. Butanal + CoA + NAD+ <=> Butanoyl-CoA + NADH + H+ (R01172, EC 1.2.1.10). Catalysed by acetaldehyde dehydrogenase / alcohol dehydrogenase: SAMSHR1132_01220.
* (S)-3-Hydroxybutanoyl-CoA <=> Acetoacetyl-CoA. (S)-3-Hydroxybutanoyl-CoA + NAD+ <=> Acetoacetyl-CoA + NADH + H+ (R01975, EC 1.1.1.35). Catalysed by 3-hydroxyacyl-CoA dehydrogenase: SAMSHR1132_01970.
* meso-2,3-Butanediol <=> (R)-Acetoin. meso-2,3-Butanediol + NAD+ <=> (R)-Acetoin + NADH + H+ (R10505, EC 1.1.1.-). Catalysed by meso-butanediol dehydrogenase / (S,S)-butanediol dehydrogenase / diacetyl reductase: SAMSHR1132_01030; meso-butanediol dehydrogenase / (S,S)-butanediol dehydrogenase / diacetyl reductase: SAMSHR1132_22970.
